Organism: Mus musculus (translated from human by orthology)
Evidence: text mining, prediction, high-throughput screens or automatic expansion of pathway diagrams; not curated as such by hand

Text-mined or predicted regulation:
- Hif1a (Hypoxia-inducible factor 1-alpha) regulates transcription of [this gene product] [HTRIdb, PAZAR, DoRothEA confidence D; PMID 19828020]
- Transcription factors without a cited paper, each regulates transcription of [this gene product]: Cebpa, Esr1, Ets1, Fos, Foxa1, Gata3, Hnf4a, Mitf, Prdm14, Stat1, Tfap2c [PAZAR, DoRothEA confidence D]; Cebpz, Hinfp, Irf3, Nfya, Smad1, Tcf7l2, Usf1, Usf2, Zc3h8 [ReMap, DoRothEA confidence D]; Ctcf [HOCOMOCO, JASPAR, PAZAR, DoRothEA confidence C]

Target: Opa3
Identifier: Q505D7
Protein name: Optic atrophy 3 protein homolog